Organism: Musa balbisiana. Proteins placed by automatic annotation (unreviewed entries).

Sub-pathway: chorismate from D-erythrose 4-phosphate and phosphoenolpyruvate
Step 1 of 7: 3-deoxy-7-phosphoheptulonate synthase (EC 2.5.1.54). Genes: C4D60_Mb10t01210 (A0A4S8ITY6), C4D60_Mb10t06180 (A0A4S8IV42), C4D60_Mb10t06190 (A0A4S8IXJ6), C4D60_Mb11t20640 (A0A4S8J5J9), C4D60_Mb07t16550 (A0A4S8JH03), C4D60_Mb01t24500 (A0A4S8JPY3), C4D60_Mb05t19540 (A0A4S8JXD5), C4D60_Mb08t16750 (A0A4S8K4B7), C4D60_Mb04t35870 (A0A4S8KH97)
  D-erythrose 4-phosphate + phosphoenolpyruvate + H2O = 7-phospho-2-dehydro-3-deoxy-D-arabino-heptonate + phosphate [RHEA:14717]
Step 5 of 7: shikimate kinase (EC 2.7.1.71). Genes: C4D60_Mb09t23840 (A0A4S8IIP8), C4D60_Mb07t09650 (A0A4S8JEP9)
  shikimate + ATP = 3-phosphoshikimate + ADP + H(+) [RHEA:13121]
Step 6 of 7: 3-phosphoshikimate 1-carboxyvinyltransferase (EC 2.5.1.19). Genes: C4D60_Mb02t05120 (A0A4S8I8K9), C4D60_Mb09t21100 (A0A4S8IKF3)
  3-phosphoshikimate + phosphoenolpyruvate = 5-O-(1-carboxyvinyl)-3-phosphoshikimate + phosphate [RHEA:21256]
Step 7 of 7: chorismate synthase (EC 4.2.3.5). Genes: C4D60_Mb11t00340 (A0A4S8J249), C4D60_Mb08t14550 (A0A4S8K3S0)
  5-O-(1-carboxyvinyl)-3-phosphoshikimate = chorismate + phosphate [RHEA:21020]

Not placed at a step:
Member: superoxide dismutase (EC 1.15.1.1). Genes: C4D60_Mb07t24880 (A0A4V4H6X3)
  2 superoxide + 2 H(+) = H2O2 + O2 [RHEA:20696]
Other members. Genes: C4D60_Mb07t24890 (A0A4S8JHT1), C4D60_Mb04t16490 (A0A4S8KCG7)

Pathway: chorismate biosynthesis (metabolic intermediate biosynthesis) in Musa balbisiana.
